A KEGG organism pathway
Organism: Faecalibacillus intestinalis (Prokaryotes > Bacteria > other Bacillota > Faecalibacillus)
The steps and any description are KEGG's general ones. This genome's genes are matched to them by orthology.

## Genes
  htpG (Fi14EGH31_12280): chaperone protein HtpG [K04079]
  Fi14EGH31_t00330: tRNA-Met [K14230]
  Fi14EGH31_t00350: tRNA-Met [K14230]
  Fi14EGH31_t00540: tRNA-Met [K14230]
  Fi14EGH31_t00560: tRNA-Met [K14230]
  Fi14EGH31_t00570: tRNA-Met [K14230]
  dnaK_1 (Fi14EGH31_08680): chaperone protein DnaK [K04043]
  dnaK_2 (Fi14EGH31_18240): chaperone protein DnaK [K04043]
  groL (Fi14EGH31_27210): 60 kDa chaperonin [K04077; EC 5.6.1.7]

Name of this pathway: Integrated stress response (ISR) signaling pathway - Faecalibacillus intestinalis
KEGG pathway fit04156
Class: Cellular Processes > Cell growth and death
